Myo-inositol degradation into D-glucuronate in Fonsecaea pedrosoi CBS 271.37

Class: Polyol metabolism. Proteins placed by automatic annotation (unreviewed entries).

Sub-pathway: D-glucuronate from myo-inositol
Step 1 of 1: inositol oxygenase (EC 1.13.99.1). Genes: Z517_10943 (A0A0D2EP89)
  myo-inositol + O2 = D-glucuronate + H2O + H(+) [RHEA:23696]
